# Quorum sensing - Geminocystis sp. NIES-3708
KEGG pathway gee02024
Organism: Geminocystis sp. NIES-3708 (Prokaryotes > Bacteria > Cyanobacteriota > Geminocystis)
The steps and any description are KEGG's general ones. This genome's genes are matched to them by orthology.
Class: Cellular Processes > Cellular community - prokaryotes

Genes:
GM3708_667: RNA chaperone Hfq homologue [K03666]
GM3708_1236: anthranilate synthase [K01657; EC 4.1.3.27]
GM3708_2112: anthranilate synthase [K01658; EC 4.1.3.27]
GM3708_256: phenazine biosynthesis protein PhzF like [K06998; EC 5.3.3.17]
GM3708_3047: ABC transporter [K02055]
GM3708_1977: Long-chain-fatty-acid--CoA ligase [K01897; EC 6.2.1.3]
GM3708_3095: cAMP-binding proteins - catabolite gene activator and regulatory subunit of cAMP-dependent protein kinases [K10914]
GM3708_162: transcriptional regulator [K10914]
GM3708_1199: diaminohydroxyphosphoribosylaminopyrimidine deaminase [K11752; EC 3.5.4.26, 1.1.1.193]
GM3708_2176: oligopeptide ABC transporter [K02035]
GM3708_709: oligopeptide ABC transporter [K02035]
GM3708_1630: oligopeptide ABC transporter [K02035]
GM3708_428: oligopeptide transport system permease protein OppB [K02033]
GM3708_3054: oligopeptide transport system permease protein OppB [K02033]
GM3708_2860: oligopeptide transport system permease protein OppB [K02033]
GM3708_257: oligopeptide transport system permease protein OppC [K02034]
GM3708_1144: oligopeptide transport system permease protein OppC [K02034]
GM3708_2102: oligopeptide transport system permease protein OppC [K02034]
GM3708_350: oligopeptide transport ATP-binding protein OppF [K02031]
GM3708_379: oligopeptide transport ATP-binding protein OppF [K02031]
GM3708_1796: inner membrane protein translocase component YidC [K03217]
GM3708_3053: protease [K14645; EC 3.4.21.-]
GM3708_2349: preprotein translocase subunit SecE [K03073]
GM3708_3419: preprotein translocase subunit SecG [K03075]
GM3708_736: preprotein translocase secY subunit [K03076]
GM3708_1983: protein export cytoplasm protein SecA ATPase RNA helicase [K03070; EC 7.4.2.8]
GM3708_2798: signal recognition particle receptor protein FtsY [K03110]
GM3708_3486: signal recognition particle [K03106; EC 3.6.5.4]
